LPS lipid A biosynthesis in Flavobacterium sinopsychrotolerans

Class: Bacterial outer membrane biogenesis. Proteins placed by automatic annotation (unreviewed entries).

Member: UDP-3-O-(3-hydroxymyristoyl)glucosamine N-acyltransferase (EC 2.3.1.191). Genes: lpxD (SAMN04487942_1827, A0A1H8M4V2), lpxD (SAMN04487942_2105, A0A1H8MYH6)
  a UDP-3-O-[(3R)-3-hydroxyacyl]-alpha-D-glucosamine + a (3R)-hydroxyacyl-[ACP] = a UDP-2-N,3-O-bis[(3R)-3-hydroxyacyl]-alpha-D-glucosamine + holo-[ACP] + H(+) [RHEA:53836]
